Pathway: Lipoarabinomannan (LAM) biosynthesis - Mycobacterium orygis
KEGG pathway mory00571
Organism: Mycobacterium orygis (Prokaryotes > Bacteria > Actinomycetota > Mycobacterium)
The steps and any description are KEGG's general ones. This genome's genes are matched to them by orthology.
Only part of this genome's gene assignments is listed here.
Class: Metabolism > Glycan biosynthesis and metabolism

Reactions:
  beta-D-Mannosylphosphodecaprenol + Triacylated phosphatidyl-myo-inositol tetramannoside => Triacylated phosphatidyl-myo-inositol pentamannoside. beta-D-Mannosylphosphodecaprenol + Triacylated phosphatidyl-myo-inositol tetramannoside <=> Decaprenol phosphate + Triacylated phosphatidyl-myo-inositol pentamannoside (R11997, EC 2.4.1.-). Catalysed by alpha-1,2-mannosyltransferase: MO_001247.
  beta-D-Mannosylphosphodecaprenol + Tetraacylated phosphatidyl-myo-inositol tetramannoside => Tetraacylated phosphatidyl-myo-inositol pentamannoside. beta-D-Mannosylphosphodecaprenol + Tetraacylated phosphatidyl-myo-inositol tetramannoside <=> Decaprenol phosphate + Tetraacylated phosphatidyl-myo-inositol pentamannoside (R11998, EC 2.4.1.-). Catalysed by alpha-1,2-mannosyltransferase: MO_001247.
  GDP-D-mannose + 1-Phosphatidyl-D-myo-inositol => Phosphatidyl-myo-inositol monomannoside. GDP-D-mannose + 1-Phosphatidyl-D-myo-inositol <=> GDP + Phosphatidyl-myo-inositol monomannoside (R12038, EC 2.4.1.345). Catalysed by phosphatidyl-myo-inositol alpha-mannosyltransferase: pimA (MO_002739).
  Phosphatidyl-myo-inositol monomannoside => Triacylated phosphatidyl-myo-inositol monomannoside. Acyl-CoA + Phosphatidyl-myo-inositol monomannoside <=> CoA + Triacylated phosphatidyl-myo-inositol monomannoside (R12039, EC 2.3.1.265). Catalysed by phosphatidylinositol dimannoside acyltransferase: MO_002740.
  Triacylated phosphatidyl-myo-inositol monomannoside => Triacylated phosphatidyl-myo-inositol dimannoside. GDP-D-mannose + Triacylated phosphatidyl-myo-inositol monomannoside <=> GDP + Triacylated phosphatidyl-myo-inositol dimannoside (R12041, EC 2.4.1.346). Catalysed by phosphatidyl-myo-inositol dimannoside synthase: pimB (MO_002290).
  Phosphatidyl-myo-inositol monomannoside => Phosphatidyl-myo-inositol dimannoside. GDP-D-mannose + Phosphatidyl-myo-inositol monomannoside <=> GDP + Phosphatidyl-myo-inositol dimannoside (R12040, EC 2.4.1.346). Catalysed by phosphatidyl-myo-inositol dimannoside synthase: pimB.
  Phosphatidyl-myo-inositol dimannoside => Triacylated phosphatidyl-myo-inositol dimannoside. Acyl-CoA + Phosphatidyl-myo-inositol dimannoside <=> CoA + Triacylated phosphatidyl-myo-inositol dimannoside (R12042, EC 2.3.1.265). Catalysed by phosphatidylinositol dimannoside acyltransferase: MO_002740.

Other genes on the map:
  embC (MO_003944): arabinosyltransferase C [K11387; EC 2.4.2.-]
  MO_002283: alpha-1,2-mannosyltransferase [K13671; EC 2.4.1.-]
  aftB (MO_003956): arabinofuranosyltransferase [K13687; EC 2.4.2.-]
  MO_002275: alpha-1,6-mannosyltransferase [K14337; EC 2.4.1.-]
  mptB (MO_001567): alpha-1,6-mannosyltransferase [K14339; EC 2.4.1.-]
  MO_001735: mannosyltransferase [K14340; EC 2.4.1.-]
  aftC (MO_002794): arabinofuranan 3-O-arabinosyltransferase [K16647; EC 2.4.2.47]
  MO_000250: arabinofuranan 3-O-arabinosyltransferase [K16648; EC 2.4.2.-]
  MO_000573: methylthioxylose transferase [K23176]
